Pathway: Toll-like receptor signaling pathway - Cotesia typhae
KEGG pathway ctyp04620
Organism: Cotesia typhae (Eukaryotes > Animals > Insects > Hymenoptera)
The steps and any description are KEGG's general ones. This genome's genes are matched to them by orthology.
Only part of this genome's gene assignments is listed here.
Class: Organismal Systems > Immune system

Specific families of pattern recognition receptors are responsible for detecting microbial pathogens and generating innate immune responses. Toll-like receptors (TLRs) are membrane-bound receptors identified as homologs of Toll in Drosophila. Mammalian TLRs are expressed on innate immune cells, such as macrophages and dendritic cells, and respond to the membrane components of Gram-positive or Gram-negative bacteria. Pathogen recognition by TLRs provokes rapid activation of innate immunity by inducing production of proinflammatory cytokines and upregulation of costimulatory molecules. TLR signaling pathways are separated into two groups: a MyD88-dependent pathway that leads to the production of proinflammatory cytokines with quick activation of NF-{kappa}B and MAPK, and a MyD88-independent pathway associated with the induction of IFN-beta and IFN-inducible genes, and maturation of dendritic cells with slow activation of NF-{kappa}B and MAPK.

## Interactions and regulation (reference wiring, genes placed by orthology)
- Mtl/141526779 [RAC1]/141532221 [RAC1] activates Pi3k92e.
- Pi3k92e indirectly activates Akt.
- Akt indirectly activates Rel.
- Myd88 activates Fadd and Pll.
- Fadd activates Dredd.
- 141533271 [MAP3K7IP1] binds Tab2 and 141526707 [MAP3K7].
- 141526707 [MAP3K7] activates Lic and 141531977 [MAP2K4]/141535881 [MAP2K7] by phosphorylation.
- 141531977 [MAP2K4]/141535881 [MAP2K7] phosphorylates Bsk.
- Bsk phosphorylates Jra.
- Lic phosphorylates 141538229 [P38].
- 141538229 [P38] activates Jra.
- 141530268 [NFKBIA] inhibits Rel.
- Dsor1 phosphorylates Rl.
- Rl activates Jra.
- Myd88 activates Pll.

## Genes
- Pi3k92e (141529557): (RefSeq) phosphatidylinositol 3-kinase 92E [K00922; EC 2.7.1.153]
- Fadd (141530352): FAS-associated death domain protein [K02373]
- Rel (141530339): nuclear factor NF-kappa-B p105 subunit [K02580]
- Dsor1 (141532628): (RefSeq) mitogen-activated protein kinase kinase 1 [K04368; EC 2.7.12.2]
- Rl (141530262): (RefSeq) mitogen-activated protein kinase rl [K04371; EC 2.7.11.24]
- 141526779: LOW QUALITY PROTEIN: ras-related protein Rac1-like [K04392]
- Mtl (141530774): (RefSeq) rac family small GTPase Mtl [K04392]
- 141532221: ras-like GTP-binding protein RhoL [K04392]
- Dredd (141537861): (RefSeq) caspase-8 Dredd [K04398; EC 3.4.22.61]
- 141533271: TAK1-binding protein 1 [K04403]
- Tab2 (141532800): TAK1-binding protein 2 [K04404]
- 141526707: mitogen-activated protein kinase kinase kinase 7 [K04427; EC 2.7.11.25]
- 141531977: dual specificity mitogen-activated protein kinase kinase 4 isoform X1 [K04430; EC 2.7.12.2]
- 141535881: uncharacterized protein LOC141535881 [K04431; EC 2.7.12.2]
- Lic (141525035): (RefSeq) dual specificity mitogen-activated protein kinase kinase lic [K04432; EC 2.7.12.2]
- Bsk (141525328): (RefSeq) mitogen-activated protein kinase dJNK [K04440; EC 2.7.11.24]
- 141538229: mitogen-activated protein kinase p38b isoform X1 [K04441; EC 2.7.11.24]
- Jra (141535810): transcription factor AP-1 [K04448]
- Akt (141527822): (RefSeq) AKT serine/threonine protein kinase isoform X1 [K04456; EC 2.7.11.1]
- Myd88 (141531875): myeloid differentiation primary response protein MyD88 [K04729]
- Pll (141534537): (RefSeq) serine/threonine-protein kinase pelle [K04730; EC 2.7.11.1]
- 141530268: NF-kappa-B inhibitor cactus-like [K04734]
- 141533787: toll-interacting protein [K05402]
- Ikkepsilon (141524613): (RefSeq) I-kappaB kinase epsilon [K05410; EC 2.7.11.10]
